Protein lipoylation via endogenous pathway in Buchnera aphidicola (Schlechtendalia chinensis)

Class: Protein modification. Proteins placed by automatic annotation (unreviewed entries).

Sub-pathway: protein N(6)-(lipoyl)lysine from octanoyl-[acyl-carrier-protein]
Step 1 of 2: lipoyl(octanoyl) transferase (EC 2.3.1.181). Genes: lipB (XW81_01260, A0A172WDI4)
  octanoyl-[ACP] + L-lysyl-[protein] = N(6)-octanoyl-L-lysyl-[protein] + holo-[ACP] + H(+) [RHEA:17665]
Step 2 of 2: lipoyl synthase (EC 2.8.1.8). Genes: lipA (XW81_01265, A0A172WDM8)
  [[Fe-S] cluster scaffold protein carrying a second [4Fe-4S](2+) cluster] + N(6)-octanoyl-L-lysyl-[protein] + 2 oxidized [2Fe-2S]-[ferredoxin] + 2 S-adenosyl-L-methionine + 4 H(+) = [[Fe-S] cluster scaffold protein] + N(6)-[(R)-dihydrolipoyl]-L-lysyl-[protein] + 4 Fe(3+) + 2 hydrogen sulfide + 2 5'-deoxyadenosine + 2 L-methionine + 2 reduced [2Fe-2S]-[ferredoxin] [RHEA:16585]
